L-isoleucine biosynthesis in Colwellia psychrerythraea 34H

Class: Amino-acid biosynthesis. Proteins placed by automatic annotation (unreviewed entries).

Sub-pathway: 2-oxobutanoate from L-threonine
Step 1 of 1: threonine ammonia-lyase (EC 4.3.1.19). Genes: ilvA (CPS_4847, Q47UN6)
  L-threonine = 2-oxobutanoate + NH4(+) [RHEA:22108]

Sub-pathway: L-isoleucine from 2-oxobutanoate
Step 1 of 4: acetolactate synthase (EC 2.2.1.6). Genes: ilvG (CPS_4843, Q47UP0), ilvH (CPS_3237, Q47Z43), ilvI (CPS_3236, Q47Z44)
  2 pyruvate + H(+) = (2S)-2-acetolactate + CO2 [RHEA:25249]
Step 4 of 4: branched-chain-amino-acid transaminase (EC 2.6.1.42). Genes: ilvE (CPS_4845, Q47UN8)
  L-leucine + 2-oxoglutarate = 4-methyl-2-oxopentanoate + L-glutamate [RHEA:18321]
  L-isoleucine + 2-oxoglutarate = (S)-3-methyl-2-oxopentanoate + L-glutamate [RHEA:24801]
  L-valine + 2-oxoglutarate = 3-methyl-2-oxobutanoate + L-glutamate [RHEA:24813]
